# Sulfur relay system - Streptomyces viridifaciens
KEGG pathway svr04122
Organism: Streptomyces viridifaciens (Prokaryotes > Bacteria > Actinomycetota > Streptomyces)
Projected from a reference pathway through KEGG orthologs, so not all of it need apply to this organism.
Class: Genetic Information Processing > Folding, sorting and degradation

Interactions and regulation (reference wiring, genes placed by orthology):
Key: -> activation, -| inhibition, => induced expression, =| repressed expression, --- binding, -+- dissociation, ..> indirect effect, -/- lost interaction, ... state change.
CP971_11500 [iscS] -> CP971_10320 [TST]/CP971_14810 [TST]/CP971_28885 [TST]
CP971_14600 [moaD] group (CP971_14600 [moaD], CP971_14825 [moaD], CP971_21210 [moaD], CP971_22390 [moaD]) --- moeZ
CP971_14600 [moaD] group -> CP971_12530 [MOCS2B]
CP971_11500 [iscS] -> moeZ

Genes:
CP971_11500: cysteine desulfurase [K04487; EC 2.8.1.7]
CP971_10320: sulfurtransferase [K01011; EC 2.8.1.1, 2.8.1.2]
CP971_14810: sulfurtransferase [K01011; EC 2.8.1.1, 2.8.1.2]
CP971_28885: sulfurtransferase [K01011; EC 2.8.1.1, 2.8.1.2]
mnmA (CP971_11495): tRNA 2-thiouridine(34) synthase MnmA [K00566; EC 2.8.1.13]
CP971_12530: molybdenum cofactor biosynthesis protein MoaE [K03635; EC 2.8.1.12]
moaA (CP971_08760): GTP 3',8-cyclase MoaA [K03639; EC 4.1.99.22]
moaA (CP971_25570): GTP 3',8-cyclase MoaA [K03639; EC 4.1.99.22]
CP971_14600: MoaD/ThiS family protein [K03636]
CP971_14825: MoaD/ThiS family protein [K03636]
CP971_21210: MoaD/ThiS family protein [K03636]
CP971_22390: hypothetical protein [K03636]
moeZ (CP971_12660): adenylyltransferase/sulfurtransferase MoeZ [K21147; EC 2.7.7.80, 2.7.7.-, 2.8.1.11, 2.8.1.-]
moaC (CP971_13720): cyclic pyranopterin monophosphate synthase MoaC [K03637; EC 4.6.1.17]
thiS (CP971_24530): sulfur carrier protein ThiS [K03154]
CP971_21215: cysteine synthase [K21148; EC 2.5.1.113]
CP971_21205: M67 family peptidase [K21140; EC 3.13.1.6]
